MapMan bin: Vesicle trafficking > post-Golgi trafficking > target membrane fusion > membrane fusion complexes
Species: Capsicum annuum
Database: MapMan bin assignment (PLAZA 5.0)
Identifier: 22.3.5.1
Parent bin: Vesicle trafficking > post-Golgi trafficking > target membrane fusion
Child terms with annotated genes: Vesicle trafficking > post-Golgi trafficking > target membrane fusion > membrane fusion complexes > Qa-type SNARE components (19); Vesicle trafficking > post-Golgi trafficking > target membrane fusion > membrane fusion complexes > Qb-type SNARE components (9); Vesicle trafficking > post-Golgi trafficking > target membrane fusion > membrane fusion complexes > Qbc-type SNARE components (3); Vesicle trafficking > post-Golgi trafficking > target membrane fusion > membrane fusion complexes > Qc-type SNARE components (11); Vesicle trafficking > post-Golgi trafficking > target membrane fusion > membrane fusion complexes > R-type SNARE longin components (16); Vesicle trafficking > post-Golgi trafficking > target membrane fusion > membrane fusion complexes > non-SNARE-type phytolongin (2)

Vesicle trafficking > post-Golgi trafficking > target membrane fusion > membrane fusion complexes > Qa-type SNARE components (19):
- CAN.G1058.4
- CAN.G118.5
- CAN.G1273.17
- CAN.G128.156
- CAN.G137.3
- CAN.G168.23
- CAN.G21.21
- CAN.G2159.1
- CAN.G248.27
- CAN.G308.66
- CAN.G358.64
- CAN.G474.15
- CAN.G65.130
- CAN.G668.35
- CAN.G674.3
- CAN.G726.31
- CAN.G911.39
- CAN.G921.15
- CAN.G980.15

Vesicle trafficking > post-Golgi trafficking > target membrane fusion > membrane fusion complexes > Qb-type SNARE components (9):
CAN.G1036.8, CAN.G1445.12, CAN.G1469.3, CAN.G199.66, CAN.G479.62, CAN.G484.89, CAN.G812.17, CAN.G964.29, CAN.G992.19

Vesicle trafficking > post-Golgi trafficking > target membrane fusion > membrane fusion complexes > Qbc-type SNARE components (3):
CAN.G1340.2, CAN.G479.30, CAN.G587.27

Vesicle trafficking > post-Golgi trafficking > target membrane fusion > membrane fusion complexes > Qc-type SNARE components (11):
- CAN.G1435.4
- CAN.G1139.15
- CAN.G631.10
- CAN.G128.98
- CAN.G654.4
- CAN.G793.3
- CAN.G337.49
- CAN.G461.7
- CAN.G1538.2
- CAN.G460.5
- CAN.G1778.5

Vesicle trafficking > post-Golgi trafficking > target membrane fusion > membrane fusion complexes > R-type SNARE longin components (16):
CAN.G122.6 CAN.G1222.3 CAN.G1243.10 CAN.G129.18 CAN.G1382.8 CAN.G1417.2 CAN.G1475.11 CAN.G500.62 CAN.G520.20 CAN.G706.15 CAN.G771.62 CAN.G798.3 CAN.G829.7 CAN.G862.34 CAN.G919.36 CAN.G919.37

Vesicle trafficking > post-Golgi trafficking > target membrane fusion > membrane fusion complexes > non-SNARE-type phytolongin (2):
- CAN.G14.44
- CAN.G481.18
